Mevalonate pathway

Organism: Physcomitrella patens
Source: Plant Reactome R-PPA-1119615; GO: isoprenoid biosynthetic process (GO:0008299)

Inferred computationally, by protein orthology, from the curated rice pathway; names of forms and residue numbers follow that pathway's proteins.

Parent pathway: Secondary metabolism

Steps, following the curated links (steps without a link are placed after those that make their inputs):

(1) Hydroxymethylglutaryl-CoA reductase (NADPH)
Reaction: bHMG-CoA + 2 NADPH => CoA-SH + 2 NADP+ + (R)-mevalonate
Takes place in: cytosol
Enzyme or catalyst: Homologues of 3-hydroxy-3-methylglutaryl-coenzyme A reductase (LOC_OS08G40180.1), hydroxymethylglutaryl-CoA reductase (NADPH) activity (EC 1.1.1.34)
Where:
  bHMG-CoA = (3S)-3-hydroxy-3-methylglutaryl-CoA(5-)
  CoA-SH = coenzyme A(4-)
  (R)-mevalonate = mevalonic acid
  Homologues of 3-hydroxy-3-methylglutaryl-coenzyme A reductase (LOC_OS08G40180.1) = any of LOC112276414, LOC112288197, LOC112278455
Next: step 2

(2) mevalonate kinase
Reaction: (R)-mevalonate + ATP => MVA5P + ADP
Takes place in: cytosol
Enzyme or catalyst: LOC112274958, mevalonate kinase activity (EC 2.7.1.36)
Where:
  MVA5P = (R)-5-phosphonatomevalonate(3-)

(3) diphosphomevalonate decarboxylase
Reaction: MVA5PP + ATP => Pi + CO2 + ADP + IPPP
Takes place in: cytosol
Enzyme or catalyst: Homologues of GHMP kinases ATP-binding protein (LOC_OS02G01920.1), diphosphomevalonate decarboxylase activity (EC 4.1.1.33)
Where:
  MVA5PP = (R)-5-diphosphonatomevalonate(4-)
  IPPP = isopentenyl diphosphate(3-)
  Homologues of GHMP kinases ATP-binding protein (LOC_OS02G01920.1) = any of LOC112283603, LOC112282539
Leads on, in another pathway, to: Isopentenyl-diphosphate delta-isomerase (in Methylerythritol phosphate pathway)

(4) isopentenyl-diphosphate delta-isomerase
Reaction: IPPP => DMAPP
Takes place in: plastid stroma
Enzyme or catalyst: LOC112284088, isopentenyl-diphosphate delta-isomerase activity (EC 5.3.3.2)
Where:
  DMAPP = prenyl diphosphate
Follows, from another pathway: 1-hydroxy-2-methyl-2-(E)-butenyl 4-diphosphate+NAD(P)H+H+->delta3-isopentenyl-PP+NAD(P)++H2O (in Methylerythritol phosphate pathway)

(5) Acetyl-CoA C-acetyltransferase
Reaction: 2 Ac-CoA => ACA-CoA + CoA-SH
Takes place in: cytosol
Enzyme or catalyst: LOC112281670, acetyl-CoA C-acetyltransferase activity (EC 2.3.1.9)
Where:
  Ac-CoA = acetyl-CoA(4-)
  ACA-CoA = acetoacetyl-CoA(4-)

Participating genes (8): LOC112274958, LOC112276414, LOC112278455, LOC112281670, LOC112282539, LOC112283603, LOC112284088, LOC112288197